MapMan bin: Phytohormone action
Species: Oryza sativa ssp. indica
Database: MapMan bin assignment (PLAZA 5.0)
Identifier: 11
Child terms with annotated genes: Phytohormone action > abscisic acid (37); Phytohormone action > signalling peptides (114); Phytohormone action > auxin (88); Phytohormone action > brassinosteroid (35); Phytohormone action > cytokinin (59); Phytohormone action > ethylene (42); Phytohormone action > gibberellin (42); Phytohormone action > jasmonic acid (21); Phytohormone action > salicylic acid (6); Phytohormone action > strigolactone (17)

Phytohormone action > abscisic acid (37):
OsR498G0100094800.01, OsR498G0101078100.01, OsR498G0101409500.01, OsR498G0203349500.01, OsR498G0203350900.01, OsR498G0203594100.01, OsR498G0204611500.01, OsR498G0305617800.01, OsR498G0305659100.01, OsR498G0305756400.01, OsR498G0305849500.01, OsR498G0307183800.01, OsR498G0307184200.01, OsR498G0307254300.01, OsR498G0408664300.01, OsR498G0409221600.01, OsR498G0510012300.01, OsR498G0510772400.01, OsR498G0511028200.01, OsR498G0511446600.01, OsR498G0612651400.01, OsR498G0612667600.01, OsR498G0612669200.01, OsR498G0612770700.01, OsR498G0612832000.01,
OsR498G0613146300.01, OsR498G0713377000.01, OsR498G0713538700.01, OsR498G0713994900.01, OsR498G0713996900.01, OsR498G0714881600.01, OsR498G0816292400.01, OsR498G0917520400.01, OsR498G0917610600.01, OsR498G1018112500.01, OsR498G1018991500.01, OsR498G1222114300.01

Phytohormone action > signalling peptides (114):
- OsR498G0100197900.01
- OsR498G0100209900.01
- OsR498G0100236300.01
- OsR498G0100360200.01
- OsR498G0100512300.01
- OsR498G0100548000.01
- OsR498G0100562600.01
- OsR498G0100578800.01
- OsR498G0100592700.01
- OsR498G0100933400.01
- OsR498G0100934200.01
- OsR498G0101092800.01
- OsR498G0101148100.01
- OsR498G0101567200.01
- OsR498G0101648200.01
- OsR498G0102064500.01
- OsR498G0102318100.01
- OsR498G0102446100.01
- OsR498G0102565100.01
- OsR498G0102576500.01
- OsR498G0102777400.01
- OsR498G0202850700.01
- OsR498G0203145000.01
- OsR498G0203578500.01
- OsR498G0204364800.01
- OsR498G0204398000.01
- OsR498G0204493300.01
- OsR498G0204670000.01
- OsR498G0204802400.01
- OsR498G0204869500.01
- OsR498G0204981200.01
- OsR498G0205037700.01
- OsR498G0305151700.01
- OsR498G0305429000.01
- OsR498G0305519700.01
- OsR498G0305579100.01
- OsR498G0305699500.01
- OsR498G0305753300.01
- OsR498G0305888100.01
- OsR498G0306531800.01
- OsR498G0306769200.01
- OsR498G0306779900.01
- OsR498G0307082800.01
- OsR498G0307085600.01
- OsR498G0407514500.01
- OsR498G0408553000.01
- OsR498G0408721800.01
- OsR498G0408838100.01
- OsR498G0408838500.01
- OsR498G0409294000.01
- OsR498G0409422600.01
- OsR498G0409468600.01
- OsR498G0509796100.01
- OsR498G0509825300.01
- OsR498G0509827700.01
- OsR498G0509858900.01
- OsR498G0509973600.01
- OsR498G0510233300.01
- OsR498G0510277400.01
- OsR498G0510479400.01
- OsR498G0510480600.01
- OsR498G0510716800.01
- OsR498G0510902100.01
- OsR498G0510981800.01
- OsR498G0511139200.01
- OsR498G0511169000.01
- OsR498G0511178900.01
- OsR498G0611562900.01
- OsR498G0611640900.01
- OsR498G0612064200.01
- OsR498G0612553000.01
- OsR498G0612858800.01
- OsR498G0613016200.01
- OsR498G0613213400.01
- OsR498G0713374900.01
- OsR498G0713495300.01
- OsR498G0713511000.01
- OsR498G0713682400.01
- OsR498G0713850200.01
- OsR498G0713854000.01
- OsR498G0714359600.01
- OsR498G0714681300.01
- OsR498G0815955000.01
- OsR498G0816299700.01
- OsR498G0816341300.01
- OsR498G0816343000.01
- OsR498G0816372100.01
- OsR498G0917014000.01
- OsR498G0917161200.01
- OsR498G0917450500.01
- OsR498G0917666300.01
- OsR498G0917667700.01
- OsR498G0917668100.01
- OsR498G0917690700.01
- OsR498G1018044900.01
- OsR498G1018384500.01
- OsR498G1018457600.01
- OsR498G1018999600.01
- OsR498G1019095800.01
- OsR498G1119418100.01
- OsR498G1119656400.01
- OsR498G1119959400.01
- OsR498G1120082000.01
- OsR498G1120348100.01
- OsR498G1120410300.01
- OsR498G1120773300.01
- OsR498G1220938900.01
- OsR498G1221012800.01
- OsR498G1221579700.01
- OsR498G1221790500.01
- OsR498G1221791500.01
- OsR498G1221919700.01
- OsR498G1222161300.01
- OsR498G1222162300.01

Phytohormone action > auxin (88):
OsR498G0100233200.01 OsR498G0100249400.01 OsR498G0100264600.01 OsR498G0100306900.01 OsR498G0100455300.01 OsR498G0100479700.01 OsR498G0100566200.01 OsR498G0100642500.01 OsR498G0100643300.01 OsR498G0100698500.01 OsR498G0101632900.01 OsR498G0101643100.01 OsR498G0101750900.01 OsR498G0101885400.01 OsR498G0101944100.01 OsR498G0101971900.01 OsR498G0102051900.01 OsR498G0102114500.01 OsR498G0102156000.01 OsR498G0102215500.01 OsR498G0102587200.01 OsR498G0102626700.01 OsR498G0202941400.01 OsR498G0203270600.01 OsR498G0203391700.01
OsR498G0204218000.01 OsR498G0204677500.01 OsR498G0204755400.01 OsR498G0204967300.01 OsR498G0205010000.01 OsR498G0305355400.01 OsR498G0305598000.01 OsR498G0306610800.01 OsR498G0306611700.01 OsR498G0307026600.01 OsR498G0307212800.01 OsR498G0407484500.01 OsR498G0407505200.01 OsR498G0408453800.01 OsR498G0408693600.01 OsR498G0408760000.01 OsR498G0409358600.01 OsR498G0409403100.01 OsR498G0409445400.01 OsR498G0509824100.01 OsR498G0509854200.01 OsR498G0509894900.01 OsR498G0510083100.01 OsR498G0511058000.01 OsR498G0511116600.01
OsR498G0511208200.01 OsR498G0511223000.01 OsR498G0511331000.01 OsR498G0511393400.01 OsR498G0611943700.01 OsR498G0612281500.01 OsR498G0612482600.01 OsR498G0612550400.01 OsR498G0612881500.01 OsR498G0613105900.01 OsR498G0713635400.01 OsR498G0714159000.01 OsR498G0714622800.01 OsR498G0714682600.01 OsR498G0815049700.01 OsR498G0815251300.01 OsR498G0815344900.01 OsR498G0816479800.01 OsR498G0916815600.01 OsR498G0917732800.01 OsR498G0917767400.01 OsR498G0917833800.01 OsR498G0917931100.01 OsR498G1119329700.01 OsR498G1119343500.01
OsR498G1119383800.01 OsR498G1119593800.01 OsR498G1119594300.01 OsR498G1119634900.01 OsR498G1220836400.01 OsR498G1220836800.01 OsR498G1220894000.01 OsR498G1221059800.01 OsR498G1221704500.01 OsR498G1221704700.01 OsR498G1222050600.01 OsR498G1222051500.01 OsR498G1222101900.01

Phytohormone action > brassinosteroid (35):
- OsR498G0100257200.01
- OsR498G0100341300.01
- OsR498G0100367000.01
- OsR498G0100374600.01
- OsR498G0100426100.01
- OsR498G0101545900.01
- OsR498G0101902000.01
- OsR498G0203288800.01
- OsR498G0203300400.01
- OsR498G0305179900.01
- OsR498G0305496100.01
- OsR498G0306516100.01
- OsR498G0306665600.01
- OsR498G0307301100.01
- OsR498G0408690200.01
- OsR498G0409514300.01
- OsR498G0509723500.01
- OsR498G0509991200.01
- OsR498G0510001300.01
- OsR498G0511428600.01
- OsR498G0611911600.01
- OsR498G0612721100.01
- OsR498G0612733300.01
- OsR498G0612888300.01
- OsR498G0714632200.01
- OsR498G0815299300.01
- OsR498G0815837200.01
- OsR498G0816298400.01
- OsR498G0917002400.01
- OsR498G1019125100.01
- OsR498G1019232500.01
- OsR498G1119403200.01
- OsR498G1119530100.01
- OsR498G1220910200.01
- OsR498G1222118200.01

Phytohormone action > cytokinin (59):
OsR498G0100297400.01, OsR498G0100344200.01, OsR498G0101433200.01, OsR498G0101792300.01, OsR498G0101862600.01, OsR498G0101978300.01, OsR498G0102083800.01, OsR498G0102534400.01, OsR498G0102607600.01, OsR498G0102671700.01, OsR498G0102709300.01, OsR498G0203099000.01, OsR498G0203231500.01, OsR498G0203232100.01, OsR498G0204113800.01, OsR498G0204358700.01, OsR498G0204371000.01, OsR498G0204733700.01, OsR498G0204934600.01, OsR498G0305099300.01, OsR498G0305483100.01, OsR498G0305981500.01, OsR498G0305987200.01, OsR498G0306865100.01, OsR498G0306936500.01,
OsR498G0307251700.01, OsR498G0307397100.01, OsR498G0408633800.01, OsR498G0408908300.01, OsR498G0408923500.01, OsR498G0408926300.01, OsR498G0409056600.01, OsR498G0409058200.01, OsR498G0409058600.01, OsR498G0409475700.01, OsR498G0509890200.01, OsR498G0510442200.01, OsR498G0510705500.01, OsR498G0511203000.01, OsR498G0511267500.01, OsR498G0511441300.01, OsR498G0611732100.01, OsR498G0611732400.01, OsR498G0612807200.01, OsR498G0713663300.01, OsR498G0714197200.01, OsR498G0815882700.01, OsR498G0815956900.01, OsR498G0815959500.01, OsR498G0816251800.01,
OsR498G0816601700.01, OsR498G0917910100.01, OsR498G0917967300.01, OsR498G1018542200.01, OsR498G1018858200.01, OsR498G1018912700.01, OsR498G1018934100.01, OsR498G1119403300.01, OsR498G1220910900.01

Phytohormone action > ethylene (42):
- OsR498G0100322800.01
- OsR498G0101871300.01
- OsR498G0102485500.01
- OsR498G0203168200.01
- OsR498G0203979600.01
- OsR498G0204164700.01
- OsR498G0204848700.01
- OsR498G0205023300.01
- OsR498G0305747300.01
- OsR498G0305853900.01
- OsR498G0306875700.01
- OsR498G0306879800.01
- OsR498G0306977200.01
- OsR498G0307218900.01
- OsR498G0407621300.01
- OsR498G0408647300.01
- OsR498G0409132800.01
- OsR498G0509664600.01
- OsR498G0509738400.01
- OsR498G0509738700.01
- OsR498G0509768400.01
- OsR498G0509931600.01
- OsR498G0510104300.01
- OsR498G0511264400.01
- OsR498G0611509600.01
- OsR498G0612810800.01
- OsR498G0612908900.01
- OsR498G0713546500.01
- OsR498G0713624300.01
- OsR498G0713926400.01
- OsR498G0714984400.01
- OsR498G0815065200.01
- OsR498G0816439300.01
- OsR498G0917586800.01
- OsR498G0917588300.01
- OsR498G0917725400.01
- OsR498G0917964200.01
- OsR498G1018945500.01
- OsR498G1119536600.01
- OsR498G1119707600.01
- OsR498G1120418500.01
- OsR498G1221110600.01

Phytohormone action > gibberellin (42):
OsR498G0100258600.01 OsR498G0100389000.01 OsR498G0100849000.01 OsR498G0101645600.01 OsR498G0102021500.01 OsR498G0102466500.01 OsR498G0203410800.01 OsR498G0204147900.01 OsR498G0204150700.01 OsR498G0204151800.01 OsR498G0204152600.01 OsR498G0305391600.01 OsR498G0306900900.01 OsR498G0307394300.01 OsR498G0407643700.01 OsR498G0407647400.01 OsR498G0409264300.01 OsR498G0409264900.01 OsR498G0409265100.01 OsR498G0509853400.01 OsR498G0509994400.01 OsR498G0510815700.01 OsR498G0510868000.01 OsR498G0511177800.01 OsR498G0511337200.01
OsR498G0511385500.01 OsR498G0611493500.01 OsR498G0612057700.01 OsR498G0612281500.01 OsR498G0612797400.01 OsR498G0612799200.01 OsR498G0612801000.01 OsR498G0612801600.01 OsR498G0612802600.01 OsR498G0713593700.01 OsR498G0714966100.01 OsR498G0816609100.01 OsR498G1119332500.01 OsR498G1120205600.01 OsR498G1220832200.01 OsR498G1221651000.01 OsR498G1221651400.01

Phytohormone action > jasmonic acid (21):
- OsR498G0307107800.01
- OsR498G1221874400.01
- OsR498G0510956300.01
- OsR498G0305488900.01
- OsR498G1221876500.01
- OsR498G0409062500.01
- OsR498G0917163400.01
- OsR498G1119425200.01
- OsR498G0305327300.01
- OsR498G0306144200.01
- OsR498G0611472700.01
- OsR498G0305176700.01
- OsR498G0511425100.01
- OsR498G0510943100.01
- OsR498G0203146000.01
- OsR498G0816247500.01
- OsR498G0102370800.01
- OsR498G0203228700.01
- OsR498G0203227900.01
- OsR498G0100437400.01
- OsR498G0714752500.01

Phytohormone action > salicylic acid (6):
OsR498G0100328800.01 OsR498G0202870600.01 OsR498G0409147600.01 OsR498G0102060100.01 OsR498G0306749000.01 OsR498G0917247300.01

Phytohormone action > strigolactone (17):
OsR498G0101984600.01, OsR498G0203754200.01, OsR498G0101836900.01, OsR498G0203238000.01, OsR498G0815549800.01, OsR498G0408544300.01, OsR498G0204911800.01, OsR498G0101836700.01, OsR498G1120421500.01, OsR498G1119446100.01, OsR498G0613288400.01, OsR498G0612787800.01, OsR498G0102654200.01, OsR498G0611643900.01, OsR498G0409034300.01, OsR498G1119284300.01, OsR498G0101357200.01
